Clusters of the STRING functional association network
Organism: Arachis hypogaea

Telomere recombination, and Gcp-like domain: Ahy_B10g100309, Ahy_B06g083706, Ahy_A08g038472, Ahy_A06g029729, Ahy_A02g005339
Mixed, incl. Early nodulin-like protein domain, and Protein serine/threonine/tyrosine kinase activity: Ahy_B10g105252, Ahy_A08g040283, Ahy_A07g031665, Ahy_A07g033218, Ahy_A05g022794
Spermatogenesis-associated protein 20, and Glycosyl hydrolases family 1, N-terminal conserved site: Ahy_B09g098340, Ahy_B06g080517, Ahy_B01g055902, Ahy_A10g047318, Ahy_A07g035985, Ahy_A06g027015, Ahy_A04g021248, Ahy_A02g005040, Ahy_A01g000820
ABC1 atypical kinase-like domain, and Fructosamine/Ketosamine-3-kinase: Ahy_B10g100939, Ahy_B10g102677, Ahy_B10g104648, Ahy_B10g105159, Ahy_B09g095429, Ahy_B09g097500, Ahy_B09g099071, Ahy_B09g099899, Ahy_B08g088979, Ahy_B08g089527, Ahy_B08g093930, Ahy_B08g094230, Ahy_B07g086656, Ahy_B07g087517, Ahy_B07g088924, Ahy_B06g081567, Ahy_B06g084407, Ahy_B06g085401, Ahy_B06g085458, Ahy_B05g073768, Ahy_B05g074593, Ahy_B05g078709, Ahy_B04g070633, Ahy_B04g070965, Ahy_B03g063478, Ahy_B03g064213, Ahy_B03g066431, Ahy_A10g047059, Ahy_A10g047948, Ahy_A10g048309, Ahy_A10g049758, Ahy_A09g041491, Ahy_A09g042093, Ahy_A08g039133, Ahy_A08g039467, Ahy_A08g040503, Ahy_A07g031012, Ahy_A07g032215, Ahy_A07g036746, Ahy_A06g027724, Ahy_A06g029386, Ahy_A06g030271, Ahy_A06g030321, Ahy_A05g021785, Ahy_A05g023381, Ahy_A05g024880, Ahy_A03g011716, Ahy_A03g014020, Ahy_A03g014858, Ahy_A02g005181, Ahy_A02g005809, Ahy_A02g006074, Ahy_A01g000270, Ahy_A01g002482
ABC1 atypical kinase-like domain, and Fructosamine/Ketosamine-3-kinase: Ahy_B10g100939, Ahy_B10g102677, Ahy_B10g104648, Ahy_B10g105159, Ahy_B09g095429, Ahy_B09g097500, Ahy_B09g099071, Ahy_B08g088979, Ahy_B08g089527, Ahy_B08g094230, Ahy_B07g087517, Ahy_B07g088924, Ahy_B06g085401, Ahy_B05g074593, Ahy_B04g070965, Ahy_B03g063478, Ahy_B03g064213, Ahy_B03g066431, Ahy_A10g047059, Ahy_A10g047948, Ahy_A10g048309, Ahy_A10g049758, Ahy_A09g041491, Ahy_A08g039133, Ahy_A08g040503, Ahy_A07g031012, Ahy_A07g032215, Ahy_A06g030271, Ahy_A05g023381, Ahy_A03g011716, Ahy_A03g014020, Ahy_A03g014858, Ahy_A02g005181, Ahy_A02g005809, Ahy_A02g006074, Ahy_A01g000270, Ahy_A01g002482
ABC1 atypical kinase-like domain, and Fructosamine/Ketosamine-3-kinase: Ahy_B10g102677, Ahy_B09g095429, Ahy_B09g097500, Ahy_B09g099071, Ahy_B08g088979, Ahy_B08g089527, Ahy_B08g094230, Ahy_B07g087517, Ahy_B06g085401, Ahy_B05g074593, Ahy_B04g070965, Ahy_B03g064213, Ahy_A10g048309, Ahy_A10g049758, Ahy_A09g041491, Ahy_A08g039133, Ahy_A07g032215, Ahy_A06g030271, Ahy_A05g023381, Ahy_A03g014020, Ahy_A03g014858, Ahy_A02g005181, Ahy_A02g005809, Ahy_A02g006074, Ahy_A01g002482
ABC1 atypical kinase-like domain: Ahy_B09g095429, Ahy_B09g097500, Ahy_B09g099071, Ahy_B08g089527, Ahy_B07g087517, Ahy_B03g064213, Ahy_A10g049758, Ahy_A07g032215, Ahy_A06g030271, Ahy_A03g014020, Ahy_A03g014858, Ahy_A02g005181, Ahy_A02g005809, Ahy_A02g006074, Ahy_A01g002482
ADCK1-like domain, and Regulation of response to reactive oxygen species: Ahy_B09g095429, Ahy_B09g097500, Ahy_B08g089527, Ahy_B07g087517, Ahy_B03g064213, Ahy_A10g049758, Ahy_A07g032215, Ahy_A03g014020, Ahy_A03g014858, Ahy_A01g002482
Mixed, incl. ADCK1-like domain, and CCB3/YggT: Ahy_B09g097500, Ahy_B08g089527, Ahy_B07g087517, Ahy_A03g014020, Ahy_A03g014858
Cation transporter, and Glycosyltransferase subfamily 4-like, N-terminal domain: Ahy_B08g094230, Ahy_B05g074593, Ahy_A10g048309, Ahy_A08g039133, Ahy_A05g023381
ADCK2-like dom, and Tetracycline resistance protein TetA/multidrug resistance protein MdtG: Ahy_B10g100939, Ahy_A10g047059, Ahy_A10g047948, Ahy_A08g040503, Ahy_A03g011716, Ahy_A01g000270
Mixed, incl. ABC1 atypical kinase-like domain, and Rho GTPase-activating protein 1-5: Ahy_B09g099899, Ahy_B08g093930, Ahy_B07g086656, Ahy_B06g081567, Ahy_B06g084407, Ahy_B06g085458, Ahy_B05g073768, Ahy_B05g078709, Ahy_B04g070633, Ahy_A09g042093, Ahy_A08g039467, Ahy_A07g036746, Ahy_A06g027724, Ahy_A06g029386, Ahy_A06g030321, Ahy_A05g021785, Ahy_A05g024880
Mostly uncharacterized, incl. Legume-like lectin family, and RIN4, pathogenic type III effector avirulence factor Avr cleavage site: Ahy_B08g092928, Ahy_B08g094044, Ahy_B01g055475, Ahy_A09g041894, Ahy_A08g039349, Ahy_A07g031495, Ahy_A04g017696, Ahy_A04g017850, Ahy_A04g019221, Ahy_A03g011216, Ahy_A03g016835, Ahy_A02g009059
ABC1 atypical kinase-like domain, and Gravitropism: Ahy_B09g099899, Ahy_B08g093930, Ahy_B07g086656, Ahy_B05g073768, Ahy_B05g078709, Ahy_B04g070633, Ahy_A09g042093, Ahy_A08g039467, Ahy_A07g036746, Ahy_A06g029386, Ahy_A05g021785
ABC1 atypical kinase-like domain, and Gravitropism: Ahy_B09g099899, Ahy_B08g093930, Ahy_B07g086656, Ahy_B04g070633, Ahy_A05g021785
Mixed, incl. Transmembrane receptor protein serine/threonine kinase activity, and Alpha/beta hydrolase fold: Ahy_B08g094044, Ahy_B01g055475, Ahy_A09g041894, Ahy_A04g019221, Ahy_A03g016835
Mixed, incl. GBBH-like, N-terminal domain superfamily: Ahy_B05g077674, Ahy_B05g078061, Ahy_B01g056651, Ahy_A05g025551, Ahy_A01g000215, Ahy_A01g004720
Mixed, incl. Glycosyl hydrolases family 35, and Proline-rich receptor-like protein kinase PERK1-13-like: A0A444WQJ2, Ahy_B08g092748, Ahy_B05g076613, Ahy_B04g072475, Ahy_A03g010478, Ahy_A01g000037
Ribonuclease H1, N-terminal domain superfamily, and AUGMIN subunit 5, plant: A0A444WNT3, Ahy_B10g100411, Ahy_B10g102882, Ahy_B10g105187, Ahy_B08g091130, Ahy_B08g091129, Ahy_B08g091326, Ahy_B08g093537, Ahy_B08g093539, Ahy_B07g087012, Ahy_B07g088622, Ahy_B06g081648, Ahy_B06g084189, Ahy_B05g079005, Ahy_B03g062636, Ahy_B03g064034, Ahy_B03g067183, Ahy_B02g057885, Ahy_B02g057945, Ahy_B02g059860, Ahy_B01g051373, Ahy_B01g051488, Ahy_B01g055848, Ahy_B01g056800, Ahy_A10g048693, Ahy_A10g049536, Ahy_A10g049582, Ahy_A10g049668, Ahy_A10g050884, Ahy_A09g042978, Ahy_A09g043756, Ahy_A09g045708, Ahy_A09g045979, Ahy_A08g039413, Ahy_A08g040085, Ahy_A08g040082, Ahy_A07g031345, Ahy_A07g036105, Ahy_A07g037403, Ahy_A06g029058, Ahy_A06g029273, Ahy_A06g029860, Ahy_A06g030013, Ahy_A06g030018, Ahy_A05g021696, Ahy_A05g024783, Ahy_A05g025166, Ahy_A05g025380, Ahy_A04g017458, Ahy_A03g011014, Ahy_A03g011075, Ahy_A03g015723, Ahy_A02g006178, Ahy_A02g006952, Ahy_A02g008859, Ahy_A01g003705
Ribonuclease H1, N-terminal domain superfamily, and AUGMIN subunit 5, plant: A0A444WNT3, Ahy_B10g100411, Ahy_B10g102882, Ahy_B08g091130, Ahy_B08g091129, Ahy_B08g091326, Ahy_B08g093537, Ahy_B08g093539, Ahy_B07g087012, Ahy_B07g088622, Ahy_B06g081648, Ahy_B06g084189, Ahy_B05g079005, Ahy_B03g062636, Ahy_B03g064034, Ahy_B03g067183, Ahy_B02g057885, Ahy_B02g057945, Ahy_B02g059860, Ahy_B01g051373, Ahy_B01g051488, Ahy_B01g055848, Ahy_B01g056800, Ahy_A10g048693, Ahy_A10g049536, Ahy_A10g049582, Ahy_A10g050884, Ahy_A09g042978, Ahy_A09g045708, Ahy_A08g039413, Ahy_A08g040085, Ahy_A08g040082, Ahy_A07g031345, Ahy_A07g036105, Ahy_A07g037403, Ahy_A06g029058, Ahy_A06g029273, Ahy_A06g029860, Ahy_A06g030013, Ahy_A06g030018, Ahy_A05g024783, Ahy_A05g025166, Ahy_A05g025380, Ahy_A04g017458, Ahy_A03g011014, Ahy_A03g011075, Ahy_A03g015723, Ahy_A02g006178, Ahy_A02g006952, Ahy_A01g003705
Ribonuclease H1, N-terminal domain superfamily, and AUGMIN subunit 5, plant: A0A444WNT3, Ahy_B10g100411, Ahy_B08g091130, Ahy_B08g091129, Ahy_B08g091326, Ahy_B08g093537, Ahy_B06g081648, Ahy_B05g079005, Ahy_B03g067183, Ahy_B02g057885, Ahy_B02g057945, Ahy_B02g059860, Ahy_B01g051373, Ahy_B01g055848, Ahy_A10g048693, Ahy_A10g049536, Ahy_A10g050884, Ahy_A09g042978, Ahy_A08g039413, Ahy_A08g040085, Ahy_A08g040082, Ahy_A07g036105, Ahy_A06g029058, Ahy_A06g029273, Ahy_A06g029860, Ahy_A06g030013, Ahy_A06g030018, Ahy_A05g024783, Ahy_A05g025166, Ahy_A04g017458, Ahy_A03g011014, Ahy_A03g015723, Ahy_A02g006952, Ahy_A01g003705
AUGMIN subunit 5, plant, and Ribonuclease H1, N-terminal domain superfamily: A0A444WNT3, Ahy_B10g100411, Ahy_B08g091326, Ahy_B08g093537, Ahy_B05g079005, Ahy_B03g067183, Ahy_B02g057885, Ahy_B02g057945, Ahy_B02g059860, Ahy_B01g051373, Ahy_B01g055848, Ahy_A10g048693, Ahy_A10g050884, Ahy_A09g042978, Ahy_A08g039413, Ahy_A08g040085, Ahy_A08g040082, Ahy_A07g036105, Ahy_A06g029058, Ahy_A06g029273, Ahy_A06g029860, Ahy_A06g030013, Ahy_A06g030018, Ahy_A05g024783, Ahy_A05g025166, Ahy_A04g017458, Ahy_A03g015723, Ahy_A02g006952, Ahy_A01g003705
Mixed, incl. AUGMIN subunit 5, plant, and Divergent PAP2 family: A0A444WNT3, Ahy_B10g100411, Ahy_B08g091326, Ahy_B05g079005, Ahy_B03g067183, Ahy_B02g057885, Ahy_B02g057945, Ahy_B02g059860, Ahy_B01g051373, Ahy_A10g050884, Ahy_A09g042978, Ahy_A08g039413, Ahy_A08g040085, Ahy_A08g040082, Ahy_A07g036105, Ahy_A06g029058, Ahy_A06g029860, Ahy_A06g030013, Ahy_A06g030018, Ahy_A05g025166, Ahy_A04g017458, Ahy_A03g015723, Ahy_A02g006952, Ahy_A01g003705
Mixed, incl. AUGMIN subunit 5, plant, and Divergent PAP2 family: A0A444WNT3, Ahy_B08g091326, Ahy_B05g079005, Ahy_B03g067183, Ahy_B02g057885, Ahy_B02g057945, Ahy_B01g051373, Ahy_A10g050884, Ahy_A09g042978, Ahy_A08g039413, Ahy_A08g040085, Ahy_A08g040082, Ahy_A07g036105, Ahy_A06g029058, Ahy_A06g029860, Ahy_A06g030013, Ahy_A06g030018, Ahy_A04g017458, Ahy_A03g015723
AUGMIN subunit 5, plant, and Divergent PAP2 family: A0A444WNT3, Ahy_B08g091326, Ahy_B03g067183, Ahy_B02g057885, Ahy_B02g057945, Ahy_B01g051373, Ahy_A08g039413, Ahy_A08g040085, Ahy_A08g040082, Ahy_A07g036105, Ahy_A06g029058, Ahy_A06g030018, Ahy_A04g017458, Ahy_A03g015723
AUGMIN subunit 5, plant, and PRIB5: A0A444WNT3, Ahy_B02g057885, Ahy_B02g057945, Ahy_B01g051373, Ahy_A08g039413, Ahy_A06g029058
Mixed, incl. DNA polymerase A, and Helix-hairpin-helix class 2 (Pol1 family) motifs: Ahy_B10g102882, Ahy_B08g093539, Ahy_B07g088622, Ahy_B03g062636, Ahy_B01g051488, Ahy_B01g056800, Ahy_A09g045708, Ahy_A07g031345, Ahy_A07g037403, Ahy_A03g011075, Ahy_A02g006178
Mixed, incl. DNA polymerase A, and Dephospho-CoA kinase: Ahy_B08g093539, Ahy_B07g088622, Ahy_A09g045708, Ahy_A07g031345, Ahy_A07g037403, Ahy_A02g006178
Lipid A metabolic process, and Acylneuraminate cytidylyltransferase: Ahy_B10g101277, Ahy_B09g096077, Ahy_B08g092689, Ahy_B06g085456, Ahy_B03g066216, Ahy_B02g058583, Ahy_B01g052320, Ahy_B01g056714, Ahy_A10g050001, Ahy_A09g041965, Ahy_A09g045695, Ahy_A06g030317, Ahy_A05g023359, Ahy_A04g017877, Ahy_A03g014652, Ahy_A02g009900, Ahy_A01g000262, Ahy_A01g004722
Lipid A metabolic process, and Acylneuraminate cytidylyltransferase: Ahy_B10g101277, Ahy_B08g092689, Ahy_B06g085456, Ahy_B03g066216, Ahy_B02g058583, Ahy_B01g056714, Ahy_A09g045695, Ahy_A06g030317, Ahy_A05g023359, Ahy_A04g017877, Ahy_A03g014652, Ahy_A02g009900, Ahy_A01g000262
Lipid A metabolic process: Ahy_B10g101277, Ahy_B06g085456, Ahy_B02g058583, Ahy_A09g045695, Ahy_A06g030317, Ahy_A05g023359, Ahy_A01g000262
Upf1-like, C-terminal helicase domain: Ahy_B07g087440, Ahy_B07g087438, Ahy_B07g087445, Ahy_B06g080211, Ahy_B03g063527, Ahy_B02g058718, Ahy_A07g032326, Ahy_A07g032323, Ahy_A07g032324, Ahy_A06g026736, Ahy_A03g011982, Ahy_A02g009282
VDE lipocalin domain, and 5-3 DNA helicase activity: Ahy_B03g063527, Ahy_B02g058718, Ahy_A07g032323, Ahy_A03g011982, Ahy_A02g009282
Helicase SMUBP-2/Hcs1-like, and Domain of unknown function DUF6469: Ahy_B07g087440, Ahy_B07g087438, Ahy_B06g080211, Ahy_A07g032324, Ahy_A06g026736
Mostly uncharacterized, incl. CDCA7/CDA7L, and delta4-3-oxosteroid 5beta-reductase activity: A0A444WST6, Ahy_B10g102750, Ahy_B10g105350, Ahy_B10g105965, Ahy_B10g106260, Ahy_B09g096044, Ahy_B09g097490, Ahy_B08g089523, Ahy_B08g089683, Ahy_B08g092101, Ahy_B08g094308, Ahy_B06g080095, Ahy_B06g080131, Ahy_B06g082174, Ahy_B06g085237, Ahy_B05g075428, Ahy_B05g078023, Ahy_B04g073464, Ahy_B03g062933, Ahy_B03g066157, Ahy_B03g066681, Ahy_B03g067964, Ahy_B03g068848, Ahy_B02g058780, Ahy_B01g051911, Ahy_B01g055506, Ahy_B01g055572, Ahy_A09g042072, Ahy_A08g038103, Ahy_A08g039045, Ahy_A08g041253, Ahy_A07g032112, Ahy_A07g032403, Ahy_A07g033809, Ahy_A07g035744, Ahy_A07g037118, Ahy_A06g026005, Ahy_A06g026583, Ahy_A06g029752, Ahy_A06g030798, Ahy_A05g025113, Ahy_A04g017842, Ahy_A03g011261, Ahy_A03g011536, Ahy_A03g013279, Ahy_A03g017028, Ahy_A02g008070, Ahy_A01g001050, Ahy_A01g002387, Ahy_A01g003854
Mostly uncharacterized, incl. CDCA7/CDA7L, and delta4-3-oxosteroid 5beta-reductase activity: A0A444WST6, Ahy_B10g102750, Ahy_B10g105350, Ahy_B10g105965, Ahy_B10g106260, Ahy_B09g096044, Ahy_B08g089523, Ahy_B08g089683, Ahy_B08g092101, Ahy_B08g094308, Ahy_B06g080095, Ahy_B06g080131, Ahy_B06g082174, Ahy_B05g078023, Ahy_B04g073464, Ahy_B03g062933, Ahy_B03g066157, Ahy_B03g066681, Ahy_B03g068848, Ahy_B02g058780, Ahy_B01g051911, Ahy_B01g055506, Ahy_B01g055572, Ahy_A09g042072, Ahy_A08g039045, Ahy_A08g041253, Ahy_A07g032112, Ahy_A07g032403, Ahy_A07g033809, Ahy_A07g037118, Ahy_A06g026005, Ahy_A06g026583, Ahy_A06g029752, Ahy_A06g030798, Ahy_A05g025113, Ahy_A04g017842, Ahy_A03g011261, Ahy_A03g011536, Ahy_A03g013279, Ahy_A03g017028, Ahy_A02g008070, Ahy_A01g001050, Ahy_A01g002387, Ahy_A01g003854
Mostly uncharacterized, incl. CDCA7/CDA7L, and delta4-3-oxosteroid 5beta-reductase activity: A0A444WST6, Ahy_B10g102750, Ahy_B10g105350, Ahy_B10g105965, Ahy_B09g096044, Ahy_B08g089523, Ahy_B08g089683, Ahy_B08g092101, Ahy_B08g094308, Ahy_B06g080095, Ahy_B06g080131, Ahy_B06g082174, Ahy_B05g078023, Ahy_B04g073464, Ahy_B03g066157, Ahy_B03g066681, Ahy_B03g068848, Ahy_B02g058780, Ahy_B01g051911, Ahy_B01g055506, Ahy_B01g055572, Ahy_A09g042072, Ahy_A08g039045, Ahy_A08g041253, Ahy_A07g032112, Ahy_A07g032403, Ahy_A07g033809, Ahy_A07g037118, Ahy_A06g026583, Ahy_A06g029752, Ahy_A05g025113, Ahy_A04g017842, Ahy_A03g013279, Ahy_A03g017028, Ahy_A02g008070, Ahy_A01g001050, Ahy_A01g002387, Ahy_A01g003854
Mixed, incl. Very-long-chain 3-ketoacyl-CoA synthase, and snRNA processing: FAD8, FAD7-1b, Ahy_B10g100719, Ahy_B10g102822, Ahy_B10g102832, Ahy_B10g102828, Ahy_B10g102835, Ahy_B10g102821, Ahy_B10g106294, Ahy_B09g094623, Ahy_B09g095200, Ahy_B09g095201, Ahy_B09g095734, Ahy_B09g099802, Ahy_B08g089976, Ahy_B07g086940, Ahy_B07g087096, Ahy_B06g081586, Ahy_B05g075544, Ahy_B05g076301, Ahy_B04g071192, Ahy_B03g062196, Ahy_B03g064604, Ahy_B03g066830, Ahy_B03g067949, Ahy_B03g067946, Ahy_B02g057261, Ahy_B02g061580, Ahy_B01g051520, Ahy_A10g046971, Ahy_A10g047801, Ahy_A10g049640, Ahy_A10g049638, Ahy_A10g049644, Ahy_A09g041989, Ahy_A09g046710, Ahy_A08g039333, Ahy_A08g039334, Ahy_A08g040064, Ahy_A08g040063, Ahy_A08g040566, Ahy_A06g027728, Ahy_A06g028218, Ahy_A05g022288, Ahy_A05g022586, Ahy_A04g018988, Ahy_A04g019163, Ahy_A04g019878, Ahy_A04g021580, Ahy_A03g013292, Ahy_A03g015259, Ahy_A02g005228, Ahy_A02g005488, Ahy_A02g006112, Ahy_A02g007355, Ahy_A01g000401, Ahy_A01g002251, Ahy_A01g004158
Mixed, incl. Very-long-chain 3-ketoacyl-CoA synthase, and snRNA processing: FAD8, FAD7-1b, Ahy_B10g100719, Ahy_B10g102822, Ahy_B10g102832, Ahy_B10g102828, Ahy_B10g102835, Ahy_B10g102821, Ahy_B10g106294, Ahy_B09g094623, Ahy_B09g095200, Ahy_B09g095201, Ahy_B09g095734, Ahy_B09g099802, Ahy_B08g089976, Ahy_B07g086940, Ahy_B07g087096, Ahy_B05g075544, Ahy_B05g076301, Ahy_B04g071192, Ahy_B03g062196, Ahy_B03g064604, Ahy_B03g066830, Ahy_B03g067949, Ahy_B03g067946, Ahy_B02g061580, Ahy_B01g051520, Ahy_A10g046971, Ahy_A10g047801, Ahy_A10g049640, Ahy_A10g049638, Ahy_A10g049644, Ahy_A09g041989, Ahy_A09g046710, Ahy_A08g039333, Ahy_A08g039334, Ahy_A08g040064, Ahy_A08g040566, Ahy_A06g028218, Ahy_A05g022288, Ahy_A05g022586, Ahy_A04g018988, Ahy_A04g019163, Ahy_A04g019878, Ahy_A04g021580, Ahy_A03g013292, Ahy_A03g015259, Ahy_A02g005228, Ahy_A02g005488, Ahy_A02g006112, Ahy_A01g000401, Ahy_A01g002251, Ahy_A01g004158
Mostly uncharacterized, incl. Dual-specificity RNA methyltransferase RlmN, and (Uracil-5)-methyltransferase family: Ahy_B10g105350, Ahy_B09g096044, Ahy_B08g089683, Ahy_B08g092101, Ahy_B08g094308, Ahy_B06g080131, Ahy_B06g082174, Ahy_B05g078023, Ahy_B04g073464, Ahy_B03g066157, Ahy_B03g068848, Ahy_B02g058780, Ahy_B01g055506, Ahy_B01g055572, Ahy_A09g042072, Ahy_A08g039045, Ahy_A08g041253, Ahy_A07g032112, Ahy_A07g033809, Ahy_A07g037118, Ahy_A06g029752, Ahy_A05g025113, Ahy_A03g017028
